Lysine metabolism in Vibrio natriegens NBRC 15636 = ATCC 14048 = DSM 759
Subsystem of model_VN_M9_vio-fad (27410/group-assignment-2021-group_1_vibrio_natriegens_2021), a genome-scale metabolic model of Vibrio natriegens NBRC 15636 = ATCC 14048 = DSM 759. It holds 8 reactions and 6 genes.
The model file names no subsystems; reactions are grouped by the subsystem or pathway that their identifiers have in BiGG, VMH, KEGG or MetaCyc, so a group may be only a fragment of its pathway.

1. D Lysine2 oxoglutarate aminotransferase
   2-Oxoglutarate + D-Lysine ⇌ D-Glutamate + 6-Amino-2-oxohexanoate  (cytosol)
   Genes: WP_024372863.1

2. D Lysinepyruvate aminotransferase
   Pyruvate + D-Lysine ⇌ D-Alanine + 6-Amino-2-oxohexanoate  (cytosol)
   Genes: WP_024372863.1

3. Lysine oxygenase, EC 1.13.12.2
   L-Lysine + O2 → CO2 + H+ + H2O + 5-Aminopentanamide  (cytosol)

4. APENTAMAH, EC 3.5.1.30
   H2O + 5-Aminopentanamide → 5-Aminopentanoate + Ammonia  (cytosol)
   Genes: WP_014230963.1

5. 5-aminopentanoate:2-oxoglutarate aminotransferase, EC 2.6.1.48
   2-Oxoglutarate + 5-Aminopentanoate ⇌ L-Glutamate + 5-Oxopentanoate  (cytosol)
   Genes: WP_020335347.1

6. Glutarate-semialdehyde:NAD+ oxidoreductase, EC 1.2.1.20
   H2O + NAD+ + 5-Oxopentanoate → 2 H+ + NADH + Glutarate  (cytosol)
   Genes: WP_014233736.1 or WP_020335229.1

7. Glutaryl-CoA synthetase, EC 6.2.1.6
   ATP + CoA + Glutarate → ADP + Phosphate + Glutaryl-CoA  (cytosol)
   Genes: WP_014231153.1

8. Glutaryl-CoA dehydrogenase (citosol), EC 1.3.99.7
   FAD + H+ + Glutaryl-CoA → Crotonoyl-CoA + CO2 + FADH2  (cytosol)